Pathway: Riboflavin metabolism - Mammaliicoccus lentus
KEGG pathway mlen00740
Organism: Mammaliicoccus lentus (Prokaryotes > Bacteria > Bacilli > Mammaliicoccus)
Projected from a reference pathway through KEGG orthologs, so not all of it need apply to this organism.
Class: Metabolism > Metabolism of cofactors and vitamins

[Riboflavin biosynthesis, plants and bacteria, GTP => riboflavin/FMN/FAD (module M00125, complete in this genome)]
Step 1: GTP => 2,5-Diamino-6-(5-phospho-D-ribosylamino)pyrimidin-4(3H)-one. GTP + 4 H2O <=> Formate + 2,5-Diamino-6-(5-phospho-D-ribosylamino)pyrimidin-4(3H)-one + 2 Orthophosphate (R00425, EC 3.5.4.25). Catalysed by 3,4-dihydroxy 2-butanone 4-phosphate synthase / GTP cyclohydrolase II: H3V22_03920.
Step 2: 2,5-Diamino-6-(5-phospho-D-ribosylamino)pyrimidin-4(3H)-one => 5-Amino-6-(5'-phosphoribosylamino)uracil. 2,5-Diamino-6-(5-phospho-D-ribosylamino)pyrimidin-4(3H)-one + H2O <=> 5-Amino-6-(5'-phosphoribosylamino)uracil + Ammonia (R03459, EC 3.5.4.26). Catalysed by diaminohydroxyphosphoribosylaminopyrimidine deaminase / 5-amino-6-(5-phosphoribosylamino)uracil reductase: ribD (H3V22_03930).
Step 3: 5-Amino-6-(5'-phosphoribosylamino)uracil => 5-Amino-6-(5'-phospho-D-ribitylamino)uracil. 5-Amino-6-(5'-phospho-D-ribitylamino)uracil + NADP+ <=> 5-Amino-6-(5'-phosphoribosylamino)uracil + NADPH + H+ (R03458, EC 1.1.1.193). Catalysed by diaminohydroxyphosphoribosylaminopyrimidine deaminase / 5-amino-6-(5-phosphoribosylamino)uracil reductase: ribD.
Step 4: 5-Amino-6-(5'-phospho-D-ribitylamino)uracil => 5-Amino-6-(1-D-ribitylamino)uracil. 5-Amino-6-(5'-phospho-D-ribitylamino)uracil + H2O <=> 5-Amino-6-(1-D-ribitylamino)uracil + Orthophosphate (R07280, EC 3.1.3.104). Catalysed by 5-amino-6-(5-phospho-D-ribitylamino)uracil phosphatase: H3V22_13200.
Step 5: New starting compound: D-Ribulose 5-phosphate => L-3,4-Dihydroxybutan-2-one 4-phosphate. D-Ribulose 5-phosphate <=> L-3,4-Dihydroxybutan-2-one 4-phosphate + Formate (R07281, EC 4.1.99.12). Catalysed by 3,4-dihydroxy 2-butanone 4-phosphate synthase / GTP cyclohydrolase II: H3V22_03920.
Step 6: 5-Amino-6-(1-D-ribitylamino)uracil + L-3,4-Dihydroxybutan-2-one 4-phosphate => 6,7-Dimethyl-8-(D-ribityl)lumazine. 5-Amino-6-(1-D-ribitylamino)uracil + L-3,4-Dihydroxybutan-2-one 4-phosphate <=> 6,7-Dimethyl-8-(D-ribityl)lumazine + 2 H2O + Orthophosphate (R04457, EC 2.5.1.78). Catalysed by 6,7-dimethyl-8-ribityllumazine synthase: H3V22_03915.
Step 7: 6,7-Dimethyl-8-(D-ribityl)lumazine => Riboflavin. 2 6,7-Dimethyl-8-(D-ribityl)lumazine <=> Riboflavin + 5-Amino-6-(1-D-ribitylamino)uracil (R00066, EC 2.5.1.9). Catalysed by riboflavin synthase: H3V22_03925.
Step 8: Riboflavin => FMN. ATP + Riboflavin <=> ADP + FMN (R00549, EC 2.7.1.26). Catalysed by riboflavin kinase / FMN adenylyltransferase: H3V22_00885.
Step 9: FMN => FAD. ATP + FMN <=> Diphosphate + FAD (R00161, EC 2.7.7.2). Catalysed by riboflavin kinase / FMN adenylyltransferase: H3V22_00885.

[Further reactions]
Dimethylallyl diphosphate => Dimethylallyl phosphate. Dimethylallyl diphosphate + H2O <=> Dimethylallyl phosphate + Orthophosphate (R12896, EC 3.6.1.-). Catalysed by ADP-ribose diphosphatase: H3V22_02475.
Prenol => Dimethylallyl phosphate. Prenol + ATP <=> Dimethylallyl phosphate + ADP (R12897, EC 2.7.1.-). Catalysed by hydroxyethylthiazole kinase: thiM (H3V22_05415).

[Compounds on the reference map, across all species]
FAD; GTP; FMN; D-Ribulose 5-phosphate; Dimethylallyl diphosphate; Riboflavin; Ribitol; Reduced riboflavin; 5-Amino-6-(5'-phosphoribosylamino)uracil; 2,5-Diamino-6-(5-phospho-D-ribosylamino)pyrimidin-4(3H)-one; FADH2; Prenol; Lumichrome; Reduced FMN; Dimethylbenzimidazole; 6,7-Dimethyl-8-(D-ribityl)lumazine; 5-Amino-6-(5'-phospho-D-ribitylamino)uracil; 5-Amino-6-(1-D-ribitylamino)uracil; 7-Hydroxy-6-methyl-8-ribityllumazine; L-3,4-Dihydroxybutan-2-one 4-phosphate; 2-Amino-5-formylamino-6-(5-phospho-D-ribosylamino)pyrimidin-4(3H)-one; 2,5-Diamino-6-(5-phospho-D-ribitylamino)pyrimidin-4(3H)-one; Dimethylallyl phosphate; Prenylated FMNH2

[Modules complete in this genome]
Riboflavin biosynthesis, plants and bacteria, GTP => riboflavin/FMN/FAD (M00125)

[Related pathways]
Pentose phosphate pathway; Pentose and glucuronate interconversions; Purine metabolism; Porphyrin metabolism; Terpenoid backbone biosynthesis
